NAD(+) biosynthesis in Shewanella denitrificans OS217

Class: Cofactor biosynthesis. Proteins placed by automatic annotation (unreviewed entries).

Sub-pathway: iminoaspartate from L-aspartate (oxidase route)
Step 1 of 1: L-aspartate oxidase (EC 1.4.3.16). Genes: Sden_2773 (Q12KH4)
  L-aspartate + O2 = iminosuccinate + H2O2 [RHEA:25876]

Sub-pathway: quinolinate from iminoaspartate
Step 1 of 1: quinolinate synthase (EC 2.5.1.72). Genes: nadA (Sden_1789, Q12NA3)
  iminosuccinate + dihydroxyacetone phosphate = quinolinate + phosphate + 2 H2O + H(+) [RHEA:25888]

Sub-pathway: nicotinate D-ribonucleotide from quinolinate
Step 1 of 1: nicotinate-nucleotide diphosphorylase (carboxylating) (EC 2.4.2.19). Genes: Sden_3387 (Q12IR3)
  nicotinate beta-D-ribonucleotide + CO2 + diphosphate = quinolinate + 5-phospho-alpha-D-ribose 1-diphosphate + 2 H(+) [RHEA:12733]
